AGORA2 Lachnospiraceae nov ERR2221266: Vitamin B2 metabolism
Organism: Lachnospiraceae nov ERR2221266
3 reactions and 4 genes.
Reactions are grouped by the subsystem they have in other AGORA2 strains.

reaction | equation | compartment | EC | gene rule | PMID
GTPDPK: GTP diphosphokinase | ATP + GTP => AMP + Guanosine 3-diphosphate 5-triphosphate + H+ | cytoplasm | 2.7.6.5 | ERR2221266.contigs.RAST.CDS.1421 or ERR2221266.contigs.RAST.CDS.2526 or ERR2221266.contigs.RAST.CDS.1947 | -
RBFK: Riboflavin Kinase | ATP + Riboflavin => ADP + FMN + H+ | cytoplasm | 2.7.1.26 | ERR2221266.contigs.RAST.CDS.1256 and ERR2221266.contigs.RAST.CDS.1256 | -
FMNAT: FMN Adenylyltransferase | ATP + FMN + H+ => FAD + Diphosphate | cytoplasm | 2.7.7.2 | ERR2221266.contigs.RAST.CDS.1256 and ERR2221266.contigs.RAST.CDS.1256 | -

Genes: ERR2221266.contigs.RAST.CDS.1256, ERR2221266.contigs.RAST.CDS.1421, ERR2221266.contigs.RAST.CDS.2526, ERR2221266.contigs.RAST.CDS.1947